Pathway: Mannose type O-glycan biosynthesis - Cryobacterium arcticum
KEGG pathway cart00515
Organism: Cryobacterium arcticum (Prokaryotes > Bacteria > Actinomycetota > Cryobacterium)
Derived from the reference map by orthology, which does not show that the pathway is active here.
Class: Metabolism > Glycan biosynthesis and metabolism

[Reactions]
  Dolichyl phosphate D-mannose + [Protein]-L-serine => (Man)1 (Ser/Thr)1. Dolichyl phosphate D-mannose + [Protein]-L-serine <=> Dolichyl phosphate + G13027 (R07620, EC 2.4.1.109). Catalysed by dolichyl-phosphate-mannose-protein mannosyltransferase: PA27867_2401.
